# Autophagy - other - Epinephelus lanceolatus (giant grouper)
KEGG pathway ely04136
Organism: Epinephelus lanceolatus (giant grouper) (Eukaryotes > Animals > Fishes > other Teleostei)
The steps and any description are KEGG's general ones. This genome's genes are matched to them by orthology.
Class: Cellular Processes > Transport and catabolism

## Interactions and regulation (reference wiring, genes placed by orthology)
- rptor binds mtor.
- mtor binds mlst8/117251517 [MLST8].
- The complex of rptor + mtor + mlst8/117251517 [MLST8] inhibits the complex of ulk2 + atg13 + atg101 by phosphorylation.
- The complex of rptor + mtor + mlst8/117251517 [MLST8] activates igbp1.
- igbp1 activates ppp2cab/117252712 [PPP2C]/117260490 [PPP2C].
- ppp2cab/117252712 [PPP2C]/117260490 [PPP2C] inhibits the complex of ulk2 + atg13 + atg101 by dephosphorylation.
- ulk2 activates atg13.
- atg13 binds atg101.
- pik3c3 activates 1-Phosphatidyl-D-myo-inositol by phosphorylation.
- atg10 activates atg12.
- atg5 binds atg12.
- atg16l1 binds the complex of atg12 + atg5.
- The complex of atg16l1 + atg12 + atg5 indirectly activates 117246510 [GABARAP]/117251716 [GABARAP]/zgc:92606.
- The complex of atg16l1 + atg12 + atg5 activates atg3.
- atg3 activates 117246510 [GABARAP]/117251716 [GABARAP]/zgc:92606.
- atg4c group (atg4c, atg4b, atg4da, 117267899 [ATG4]) activates 117246510 [GABARAP]/117251716 [GABARAP]/zgc:92606.
- atg4c group inhibits the complex of 117246510 [GABARAP]/117251716 [GABARAP]/zgc:92606 + Phosphatidylethanolamine.
- atg7 activates atg12 and 117246510 [GABARAP]/117251716 [GABARAP]/zgc:92606.

## Genes
- pik3c3 (117246404): phosphatidylinositol 3-kinase catalytic subunit type 3 isoform X1 [K00914; EC 2.7.1.137]
- 117252712: serine/threonine-protein phosphatase 2A catalytic subunit beta isoform [K04382; EC 3.1.3.16]
- 117260490: serine/threonine-protein phosphatase 2A catalytic subunit alpha isoform-like [K04382; EC 3.1.3.16]
- ppp2cab (117271769): serine/threonine-protein phosphatase 2A catalytic subunit alpha isoform [K04382; EC 3.1.3.16]
- mtor (117258353): serine/threonine-protein kinase mTOR [K07203; EC 2.7.11.1]
- mtor (117258881): serine/threonine-protein kinase mTOR [K07203; EC 2.7.11.1]
- rptor (117255147): regulatory-associated protein of mTOR [K07204]
- mlst8 (117247061): target of rapamycin complex subunit lst8 [K08266]
- 117251517: target of rapamycin complex subunit LST8 [K08266]
- ulk2 (117259845): serine/threonine-protein kinase ULK2 [K08269; EC 2.7.11.1]
- atg13 (117256080): autophagy-related protein 13 [K08331]
- pik3r4 (117265903): phosphoinositide 3-kinase regulatory subunit 4 isoform X1 [K08333; EC 2.7.11.1]
- becn1 (117260294): beclin [K08334]
- atg12 (117265392): ubiquitin-like protein ATG12 [K08336]
- atg7 (117257291): ubiquitin-like modifier-activating enzyme ATG7 [K08337]
- atg5 (117266437): autophagy protein 5 [K08339]
- 117246510: gamma-aminobutyric acid receptor-associated protein [K08341]
- 117251716: gamma-aminobutyric acid receptor-associated protein-like 2 [K08341]
- zgc:92606 (117265251): gamma-aminobutyric acid receptor-associated protein-like 1 [K08341]
- atg4c (117253343): cysteine protease ATG4 [K08342; EC 3.4.22.-]
- atg4b (117254137): cysteine protease ATG4 [K08342; EC 3.4.22.-]
- atg4da (117255035): cysteine protease ATG4 [K08342; EC 3.4.22.-]
- 117267899: cysteine protease ATG4 [K08342; EC 3.4.22.-]
- atg3 (117249902): ubiquitin-like-conjugating enzyme ATG3 [K08343]
- igbp1 (117260588): immunoglobulin-binding protein 1 [K17606]
- atg10 (117271492): ubiquitin-like-conjugating enzyme ATG10 [K17888]
- atg16l1 (117259632): autophagy-related protein 16-1 [K17890]
- atg2a (117254425): autophagy-related protein 2 [K17906]
- atg2b (117266961): autophagy-related protein 2 [K17906]
- atg9a (117267315): autophagy-related protein 9 [K17907]
- atg9b (117271542): autophagy-related protein 9 [K17907]
- 117247377: autophagy-related protein 18 [K17908]
- wipi2 (117268067): autophagy-related protein 18 [K17908]
- wipi1 (117268284): autophagy-related protein 18 [K17908]
- atg101 (117268245): autophagy-related protein 101 [K19730]
